Adenosylcobalamin biosynthesis in Fischerella major NIES-592

Class: Cofactor biosynthesis. Proteins placed by automatic annotation (unreviewed entries).

Sub-pathway: cob(II)yrinate a,c-diamide from sirohydrochlorin (anaerobic route)
Step 6 of 10: cobalt-precorrin-5B (C(1))-methyltransferase (EC 2.1.1.195). Genes: cbiD (NIES592_13985, A0A1U7GZ42)
  Co-precorrin-5B + S-adenosyl-L-methionine = Co-precorrin-6A + S-adenosyl-L-homocysteine [RHEA:26285]
Step 10 of 10: cobyrinate a,c-diamide synthase (glutamine-hydrolyzing) (EC 6.3.5.11). Genes: cbiA (NIES592_22190, A0A1U7GTK1)
  cob(II)yrinate + 2 L-glutamine + 2 ATP + 2 H2O = cob(II)yrinate a,c diamide + 2 L-glutamate + 2 ADP + 2 phosphate + 2 H(+) [RHEA:26289]

Sub-pathway: adenosylcobalamin from cob(II)yrinate a,c-diamide
Step 5 of 7: adenosylcobinamide-phosphate guanylyltransferase (EC 2.7.7.62); adenosylcobinamide kinase (EC 2.7.1.156). Genes: NIES592_05625 (A0A1U7H390)
  adenosylcob(III)inamide phosphate + GTP + H(+) = adenosylcob(III)inamide-GDP + diphosphate [RHEA:22712]
  adenosylcob(III)inamide + GTP = adenosylcob(III)inamide phosphate + GDP + H(+) [RHEA:15765]
  adenosylcob(III)inamide + ATP = adenosylcob(III)inamide phosphate + ADP + H(+) [RHEA:15769]
Step 7 of 7: adenosylcobinamide-GDP ribazoletransferase (EC 2.7.8.26). Genes: cobS (NIES592_01680, A0A1U7H504)
  alpha-ribazole 5'-phosphate + adenosylcob(III)inamide-GDP = adenosylcob(III)alamin 5'-phosphate + GMP + H(+) [RHEA:23560]
  alpha-ribazole + adenosylcob(III)inamide-GDP = adenosylcob(III)alamin + GMP + H(+) [RHEA:16049]

Not placed at a step:
Member: threonine-phosphate decarboxylase (EC 4.1.1.81). Genes: NIES592_23680 (A0A1U7GSR6)
  O-phospho-L-threonine + H(+) = (R)-1-aminopropan-2-yl phosphate + CO2 [RHEA:11492]
Member: tRNA (guanine(46)-N(7))-methyltransferase (EC 2.1.1.33). Genes: NIES592_06440 (A0A1U7H3M3)
  guanosine(46) in tRNA + S-adenosyl-L-methionine = N(7)-methylguanosine(46) in tRNA + S-adenosyl-L-homocysteine [RHEA:42708]
Other members. Genes: NIES592_15580 (A0A1U7GXR2), NIES592_13980 (A0A1U7GZ19), NIES592_03955 (A0A1U7H2F2), NIES592_04390 (A0A1U7H2H1), NIES592_04400 (A0A1U7H2H8), NIES592_04385 (A0A1U7H2K3), NIES592_04380 (A0A1U7H2P7), NIES592_05325 (A0A1U7H368), cobD (NIES592_07230, A0A1U7H413), cobQ (NIES592_01995, A0A1U7H5E2), cbiM (NIES592_02575, A0A1U7H5G0), cbiN (NIES592_02565, A0A1U7H5N9)
